D-ribose degradation in Thermothelomyces thermophilus ATCC 42464

Class: Carbohydrate metabolism. Proteins placed by automatic annotation (unreviewed entries).

Sub-pathway: D-ribose 5-phosphate from beta-D-ribopyranose
Step 2 of 2: ribokinase (EC 2.7.1.15). Genes: MYCTH_2299427 (G2Q630)
  D-ribose + ATP = D-ribose 5-phosphate + ADP + H(+) [RHEA:13697]
